Organism: Streptococcus ictaluri 707-05. Proteins placed by automatic annotation (unreviewed entries).

Member: glycine hydroxymethyltransferase (EC 2.1.2.1). Genes: glyA (STRIC_1300, G5K3D2)
  (6R)-5,10-methylene-5,6,7,8-tetrahydrofolate + glycine + H2O = (6S)-5,6,7,8-tetrahydrofolate + L-serine [RHEA:15481]
Member: formate--tetrahydrofolate ligase (EC 6.3.4.3). Genes: fhs_1 (STRIC_1157, G5K2Y9), fhs_2 (STRIC_2083, G5K5G8)
  (6S)-5,6,7,8-tetrahydrofolate + formate + ATP = (6R)-10-formyltetrahydrofolate + ADP + phosphate [RHEA:20221]
Member: methenyltetrahydrofolate cyclohydrolase (EC 3.5.4.9); methylenetetrahydrofolate dehydrogenase (NADP(+)) (EC 1.5.1.5). Genes: folD (STRIC_0408, G5K5S1)
  (6R)-5,10-methenyltetrahydrofolate + H2O = (6R)-10-formyltetrahydrofolate + H(+) [RHEA:23700]
  (6R)-5,10-methylene-5,6,7,8-tetrahydrofolate + NADP(+) = (6R)-5,10-methenyltetrahydrofolate + NADPH [RHEA:22812]
Other members. Genes: STRIC_1217 (G5K349)

Pathway: tetrahydrofolate interconversion (one-carbon metabolism) in Streptococcus ictaluri 707-05.
